RNA processing > messenger ribonucleoparticle (mRNP) export > TREX-2 mRNP trafficking complex > scaffold component GANP/SAC3
Tarenaya hassleriana, MapMan bin assignment (PLAZA 5.0)

Identifier: 16.10.2.1
Parent bin: RNA processing > messenger ribonucleoparticle (mRNP) export > TREX-2 mRNP trafficking complex

Genes assigned to this bin (4):
THA.LOC104809997, THA.LOC104818830, THA.LOC104824197, THA.LOC104824248
